A KEGG organism pathway
Organism: Brevipalpus obovatus (Eukaryotes > Animals > other Arthropods > Chelicerates)
Projected from a reference pathway through KEGG orthologs, so not all of it need apply to this organism.
Only part of this genome's gene assignments is listed here.

[Reactions]
- N-Trimethyl-2-aminoethylphosphonate => CMP-N-trimethyl-2-aminoethylphosphonate. CTP + N-Trimethyl-2-aminoethylphosphonate <=> Diphosphate + CMP-N-trimethyl-2-aminoethylphosphonate (R02590, EC 2.7.7.15). Catalysed by choline-phosphate cytidylyltransferase: 141855387.

This pathway is Phosphonate and phosphinate metabolism - Brevipalpus obovatus.
KEGG pathway bobo00440
Class: Metabolism > Metabolism of other amino acids
